Pyrimidine degradation in Profundibacter amoris BAR1

Genome GCF_003544895.1 (Alphaproteobacteria); 6 of 7 orthologous groups present.

- PncA, Ureidoacrylate amidohydrolase (COG1335; EC 3.5.1.110): BAR1_RS00025 (WP_118941114.1, 199 aa), BAR1_RS10680 (WP_118943006.1, 187 aa), BAR1_RS11745 (WP_228408546.1, 189 aa)
  (1) (Z)-3-ureidoacrylate + H2O + H(+) = (Z)-3-aminoacrylate + NH4(+) + CO2. (2) (Z)-2-methylureidoacrylate + H2O + H(+) = (Z)-2-methylaminoacrylate + NH4(+) + CO2
- RidA, Enamine deaminase RidA (COG0251; EC 3.5.99.10): BAR1_RS01490 (WP_118941383.1, 154 aa), BAR1_RS04205 (WP_228408725.1, 133 aa)
  (1) 2-iminobutanoate + H2O = 2-oxobutanoate + NH4(+). (2) 2-iminopropanoate + H2O = pyruvate + NH4(+)
- NfnB, Malonic semialdehyde reductase (COG0778; EC 1.1.1.298): BAR1_RS01635 (WP_162891636.1, 206 aa), BAR1_RS02810 (WP_118941608.1, 193 aa), BAR1_RS14245 (WP_118943639.1, 229 aa), BAR1_RS16135 (WP_118943978.1, 209 aa)
  3-hydroxypropanoate + NADP(+) = 3-oxopropanoate + NADPH + H(+)
- YdfG, 3-hydroxy acid dehydrogenase (COG4221; 1.1.1.298;EC 1.1.1.381): BAR1_RS05835 (WP_118942156.1, 216 aa), BAR1_RS14830 (WP_118943746.1, 251 aa), BAR1_RS15075 (WP_118943792.1, 245 aa)
  3-hydroxypropanoate + NADP(+) = 3-oxopropanoate + NADPH + H(+); L-allo-threonine + NADP(+) = aminoacetone + CO2 + NADPH
- RutF, NADH-flavin reductase (COG1853; EC 1.5.1.42): BAR1_RS13935 (WP_118943584.1, 200 aa)
  FMNH2 + NAD(+) = FMN + NADH + 2 H(+)
- UraA, Xanthine/uracil permease (COG2233): BAR1_RS03685 (WP_118941768.1, 482 aa)
Not found in this genome: SsuD (COG2141)
